4-amino-4-deoxy-beta-L-arabinose-lipid A biosynthesis in Citrobacter telavivensis

Class: Lipopolysaccharide metabolism. Proteins placed by automatic annotation (unreviewed entries).

Other members. Genes: arnT (GBB84_13185, A0A6L5EB99)
